Pathway: RNA degradation - Solicola gregarius
KEGG pathway sgrg03018
Organism: Solicola gregarius (Prokaryotes > Bacteria > Actinomycetota > Solicola)
Genes are placed on KEGG's reference pathway by orthology. The organism may not use every step.
Class: Genetic Information Processing > Folding, sorting and degradation

The correct processing, quality control and turnover of cellular RNA molecules are critical to many aspects in the expression of genetic information. In eukaryotes, two major pathways of mRNA decay exist and both pathways are initiated by poly(A) shortening of the mRNA. In the 5' to 3' pathway, this is followed by decapping which then permits the 5' to 3' exonucleolytic degradation of transcripts. In the 3' to 5' pathway, the exosome, a large multisubunit complex, plays a key role. The exosome exists in archaeal cells, too. In bacteria, endoribonuclease E, a key enzyme involved in RNA decay and processing, organizes a protein complex called degradosome. RNase E or R interacts with the phosphate-dependent exoribonuclease polynucleotide phosphorylase, DEAD-box helicases, and additional factors in the RNA-degrading complex.

Genes
- L0C25_17510: Rne/Rng family ribonuclease [K08300; EC 3.1.26.12]
- eno (L0C25_05360): phosphopyruvate hydratase [K01689; EC 4.2.1.11]
- L0C25_18460: polyribonucleotide nucleotidyltransferase [K00962; EC 2.7.7.8]
- L0C25_07370: DEAD/DEAH box helicase [K05592; EC 5.6.2.7]
- L0C25_19780: RecQ family ATP-dependent DNA helicase [K03654; EC 5.6.2.4]
- rho (L0C25_02655): transcription termination factor Rho [K03628]
- L0C25_18605: ribonuclease J [K12574; EC 3.1.-.-]
- groL (L0C25_06815): chaperonin GroEL [K04077; EC 5.6.1.7]
- groL (L0C25_15045): chaperonin GroEL [K04077; EC 5.6.1.7]
- L0C25_07535: RNA degradosome polyphosphate kinase [K00937; EC 2.7.4.1]
- ppk2 (L0C25_11250): polyphosphate kinase 2 [K22468; EC 2.7.4.34]
- L0C25_09840: CCA tRNA nucleotidyltransferase [K00974; EC 2.7.7.72, 3.1.3.-, 3.1.4.-]
